Organism: Cucumis sativus
Source: MapMan bin assignment (MapMan store resource 536)

Genes assigned to this bin (1):
- csav3_6g050670

MapMan bin: Nutrient uptake > transition metal homeostasis > uptake systems > chelation-based strategy > iron-mobilizing coumarin biosynthesis > coumarin synthase (COSY)
Identifier: 25.4.1.2.2.2
Parent bin: Nutrient uptake > transition metal homeostasis > uptake systems > chelation-based strategy > iron-mobilizing coumarin biosynthesis
